Coenzyme metabolism > thiamine pyrophosphate biosynthesis > hydroxymethylpyrimidine diphosphate biosynthesis
Anthoceros agrestis, MapMan bin assignment (PLAZA 5.0)

Identifier: 7.2.1
Parent bin: Coenzyme metabolism > thiamine pyrophosphate biosynthesis
Child terms with annotated genes: Coenzyme metabolism > thiamine pyrophosphate biosynthesis > hydroxymethylpyrimidine diphosphate biosynthesis > hydroxymethylpyrimidine phosphate synthase (ThiC) (1); Coenzyme metabolism > thiamine pyrophosphate biosynthesis > hydroxymethylpyrimidine diphosphate biosynthesis > bifunctional hydroxymethylpyrimidine kinase and thiamine-phosphate diphosphorylase (Th1) (1); Coenzyme metabolism > thiamine pyrophosphate biosynthesis > hydroxymethylpyrimidine diphosphate biosynthesis > thiamine monophosphate phosphatase (Th2) (2)

Coenzyme metabolism > thiamine pyrophosphate biosynthesis > hydroxymethylpyrimidine diphosphate biosynthesis > hydroxymethylpyrimidine phosphate synthase (ThiC) (1):
AagrBONN_evm.TU.Sc2ySwM_117.2039

Coenzyme metabolism > thiamine pyrophosphate biosynthesis > hydroxymethylpyrimidine diphosphate biosynthesis > bifunctional hydroxymethylpyrimidine kinase and thiamine-phosphate diphosphorylase (Th1) (1):
- AagrBONN_evm.TU.Sc2ySwM_228.4801

Coenzyme metabolism > thiamine pyrophosphate biosynthesis > hydroxymethylpyrimidine diphosphate biosynthesis > thiamine monophosphate phosphatase (Th2) (2):
- AagrBONN_evm.TU.Sc2ySwM_228.5260
- AagrBONN_evm.TU.Sc2ySwM_228.5264
